IMP biosynthesis via salvage pathway in Companilactobacillus ginsenosidimutans

Class: Purine metabolism. Proteins placed by automatic annotation (unreviewed entries).

Sub-pathway: IMP from hypoxanthine
Step 1 of 1: hypoxanthine phosphoribosyltransferase (EC 2.4.2.8). Genes: ABM34_05560 (A0A0H4QJ38)
  IMP + diphosphate = hypoxanthine + 5-phospho-alpha-D-ribose 1-diphosphate [RHEA:17973]
  GMP + diphosphate = guanine + 5-phospho-alpha-D-ribose 1-diphosphate [RHEA:25424]
